# RNA processing > organelle machinery > post-transcriptional gene expression regulation > plastidial mRNA processing factor (PPR10)

Organism: Erigeron canadensis
Source: MapMan bin assignment (PLAZA 5.0)

Genes assigned to this bin (2):
- ECA234G1555
- ECA240G0024

Identifier: 16.11.5.3
Parent bin: RNA processing > organelle machinery > post-transcriptional gene expression regulation
